Glycerophospholipid metabolism in Longibaculum muris DSM 29487 (part 1 of 2)
Subsystem of AGORA2 Longibaculum muris DSM 29487, a genome-scale metabolic model of Longibaculum muris DSM 29487, version 2.01. It holds 179 reactions and 23 genes.
Reactions are grouped by the subsystem they have in other AGORA2 strains.

1. 14-methyl-hexa-decanoyl-ACP[acyl-carrier-protein] transferase, EC 2.3.1.180
   14-methyl-hexa-decanoyl-ACP + CoA <-> acyl carrier protein + fa12coa,Anteiso-C17:0 CoA Anteisoheptadecanoyl-CoA  (cytoplasm)
   Genes: Longibaculum_muris_DSM_29487__.RAST.CDS.18

2. 2-methylbutanoyl-CoA[acyl-carrier-protein] transferase, EC 2.3.1.180
   2-methylbutanoyl-CoA(4-) + acyl carrier protein <-> 2-methylbutanoyl-ACP,2-methylbutyryl-ACP + CoA  (cytoplasm)
   Genes: Longibaculum_muris_DSM_29487__.RAST.CDS.18

3. 12-methyl-tetra-decanoyl-ACP[acyl-carrier-protein] transferase, EC 2.3.1.180
   12-methyl-tetra-decanoyl-ACP + CoA <-> acyl carrier protein + fa4coa,Anteiso-C15:0 CoA Anteisopentadecanoyl-CoA  (cytoplasm)
   Genes: Longibaculum_muris_DSM_29487__.RAST.CDS.18

4. 2-methylpropionyl-CoA[acyl-carrier-protein] transferase, EC 2.3.1.180
   acyl carrier protein + isobutyryl-CoA(4-) <-> 2-methylpropionyl-ACP,isobutyryl-ACP + CoA  (cytoplasm)
   Genes: Longibaculum_muris_DSM_29487__.RAST.CDS.18

5. 14-methyl-pentadecanoyl-ACP[acyl-carrier-protein] transferase, EC 2.3.1.180
   14-methyl-pentadecanoyl-ACP + CoA <-> acyl carrier protein + fa6coa,Iso-C16:0 CoA Isohexadecanoyl-CoA  (cytoplasm)
   Genes: Longibaculum_muris_DSM_29487__.RAST.CDS.18

6. 15-methyl-hexa-decanoyl-ACP[acyl-carrier-protein] transferase, EC 2.3.1.180
   15-methyl-hexa-decanoyl-ACP + CoA <-> acyl carrier protein + fa11coa, Iso-C17:0 CoA Isoheptadecanoyl-CoA  (cytoplasm)
   Genes: Longibaculum_muris_DSM_29487__.RAST.CDS.18

7. 13-methyl-tetra-decanoyl-ACP[acyl-carrier-protein] transferase, EC 2.3.1.180
   13-methyl-tetra-decanoyl-ACP + CoA <-> acyl carrier protein + fa3coa,Iso-C15:0 CoA Isopentadecanoyl-CoA  (cytoplasm)
   Genes: Longibaculum_muris_DSM_29487__.RAST.CDS.18

8. 12-methyl-tridecanoyl-ACP[acyl-carrier-protein] transferase, EC 2.3.1.180
   12-methyl-tridecanoyl-ACP + CoA <-> acyl carrier protein + fa1coa,Iso-C14:0 CoA Isotetradecanoyl-CoA  (cytoplasm)
   Genes: Longibaculum_muris_DSM_29487__.RAST.CDS.18

9. 3-methylbutanoyl-CoA[acyl-carrier-protein] transferase, EC 2.3.1.180
   acyl carrier protein + Isovaleryl-CoA <-> 3-methylbutanoyl-ACP,isovaleryl-ACP + CoA  (cytoplasm)
   Genes: Longibaculum_muris_DSM_29487__.RAST.CDS.18

10. hexadecanoyl-ACP[acyl-carrier-protein] transferase, EC 2.3.1.180
   CoA + Palmitoyl-ACP (n-C16:0ACP) <-> acyl carrier protein + Palmitoyl-CoA (n-C16:0CoA)  (cytoplasm)
   Genes: Longibaculum_muris_DSM_29487__.RAST.CDS.18

11. stearyl-ACP[acyl-carrier-protein] transferase, EC 2.3.1.180
   CoA + Octadecanoyl-ACP (n-C18:0ACP) <-> acyl carrier protein + Stearoyl-CoA (n-C18:0CoA)  (cytoplasm)
   Genes: Longibaculum_muris_DSM_29487__.RAST.CDS.18

12. tetradecanoyl-ACP[acyl-carrier-protein] transferase, EC 2.3.1.180
   CoA + Myristoyl-ACP (n-C14:0ACP) <-> acyl carrier protein + Tetradecanoyl-CoA (n-C14:0CoA)  (cytoplasm)
   Genes: Longibaculum_muris_DSM_29487__.RAST.CDS.18

13. myristoyl-1-acylglycerol-3-phosphate O-acyltransferase, EC 2.3.1.51
   1-tetradecanoyl-sn-glycerol 3-phosphate + Tetradecanoyl-CoA (n-C14:0CoA) -> CoA + 1,2-ditetradecanoyl-sn-glycerol 3-phosphate  (cytoplasm)
   Genes: Longibaculum_muris_DSM_29487__.RAST.CDS.709

14. CDP-diacylglycerol synthetase (n-C14:0), EC 2.7.7.41
   CTP + H+ + 1,2-ditetradecanoyl-sn-glycerol 3-phosphate -> CDP-1,2-ditetradecanoylglycerol + Diphosphate  (cytoplasm)
   Genes: Longibaculum_muris_DSM_29487__.RAST.CDS.1915

15. Phosphatidylglycerol synthase (n-C14:0), EC 2.7.8.5
   CDP-1,2-ditetradecanoylglycerol + Glycerol 3-phosphate -> CMP + H+ + Phosphatidylglycerophosphate (ditetradecanoyl, n-C14:0)  (cytoplasm)
   Genes: Longibaculum_muris_DSM_29487__.RAST.CDS.2301 or Longibaculum_muris_DSM_29487__.RAST.CDS.2949

16. phosphatidylglycerol phosphate phosphatase (n-C14:0), EC 3.1.3.27
   H2O + Phosphatidylglycerophosphate (ditetradecanoyl, n-C14:0) -> Phosphatidylglycerol (ditetradecanoyl, n-C14:0) + phosphate  (cytoplasm)
   Genes: Longibaculum_muris_DSM_29487__.RAST.CDS.2341

17. myristoyl-cardiolipin synthase, EC 2.7.8.-
   2 Phosphatidylglycerol (ditetradecanoyl, n-C14:0) <-> cardiolipin (tetratetradecanoyl, n-C14:0) + Glycerol  (cytoplasm)
   Genes: Longibaculum_muris_DSM_29487__.RAST.CDS.2181

18. palmitoyl-cardiolipin synthase, EC 2.7.8.-
   2 Phosphatidylglycerol (dihexadecanoyl, n-C16:0) <-> cardiolipin (tetrahexadecanoyl, n-C16:0) + Glycerol  (cytoplasm)
   Genes: Longibaculum_muris_DSM_29487__.RAST.CDS.2181

19. stearoyl-cardiolipin synthase, EC 2.7.8.-
   2 Phosphatidylglycerol (dioctadecanoyl, n-C18:0) <-> cardiolipin (tetraoctadecanoyl, n-C18:0) + Glycerol  (cytoplasm)
   Genes: Longibaculum_muris_DSM_29487__.RAST.CDS.2181

20. anteisopentadecanoyl-cardiolipin synthase, EC 2.7.8.-
   2 Phosphatidylglycerol (12-methyl-tetradecanoyl, anteiso-C15) <-> cardiolipin (12-methyl-tetradecanoyl, anteiso-C15) + Glycerol  (cytoplasm)
   Genes: Longibaculum_muris_DSM_29487__.RAST.CDS.2181

21. anteisoheptadecanoyl-cardiolipin synthase, EC 2.7.8.-
   2 Phosphatidylglycerol (14-methyl-hexadecanoyl, anteiso-C17) <-> cardiolipin (14-methyl-hexadecanoyl, anteiso-C17) + Glycerol  (cytoplasm)
   Genes: Longibaculum_muris_DSM_29487__.RAST.CDS.2181

22. isotetradecanoyl-cardiolipin synthase, EC 2.7.8.-
   2 Phosphatidylglycerol (12-methyltridecanoyl, iso-C14) <-> cardiolipin (12-methyl-tridecanoyl, iso-C14) + Glycerol  (cytoplasm)
   Genes: Longibaculum_muris_DSM_29487__.RAST.CDS.2181

23. isopentadecanoyl-cardiolipin synthase, EC 2.7.8.-
   2 Phosphatidylglycerol (13-methyltetradecanoyl, iso-C15) <-> cardiolipin (13-methyl-tetradecanoyl, iso-C15) + Glycerol  (cytoplasm)
   Genes: Longibaculum_muris_DSM_29487__.RAST.CDS.2181

24. isohexadecanoyl-cardiolipin synthase, EC 2.7.8.-
   2 Phosphatidylglycerol (14-methylpentadecanoyl, iso-C16) <-> cardiolipin (14-methyl-pentadecanoyl, iso-C16) + Glycerol  (cytoplasm)
   Genes: Longibaculum_muris_DSM_29487__.RAST.CDS.2181

25. isoheptadecanoyl-cardiolipin synthase, EC 2.7.8.-
   2 Phosphatidylglycerol (15-methyl-hexadecanoyl, iso-C17) <-> cardiolipin (15-methyl-hexadecanoyl, iso-C17) + Glycerol  (cytoplasm)
   Genes: Longibaculum_muris_DSM_29487__.RAST.CDS.2181

26. Glycerol Kinase, EC 2.7.1.30
   ATP + Glycerol -> ADP + Glycerol 3-phosphate + H+  (cytoplasm)
   Genes: Longibaculum_muris_DSM_29487__.RAST.CDS.2192

27. glycerol-3-phosphate acyltransferase (C12:0), EC 2.3.1.15
   Dodecanoyl-ACP (n-C12:0ACP) + Glycerol 3-phosphate -> 1-acyl-sn-glycerol 3-phosphate(2-) + acyl carrier protein  (cytoplasm)
   Genes: Longibaculum_muris_DSM_29487__.RAST.CDS.2906 and Longibaculum_muris_DSM_29487__.RAST.CDS.1119

28. 1-tetradecanoyl-sn-glycerol 3-phosphate O-acyltransferase (n-C12:0), EC 2.3.1.51
   1-acyl-sn-glycerol 3-phosphate(2-) + Dodecanoyl-ACP (n-C12:0ACP) -> acyl carrier protein + 1,2-didodecanoyl-sn-glycerol 3-phosphate  (cytoplasm)
   Genes: Longibaculum_muris_DSM_29487__.RAST.CDS.709

29. CDP-diacylglycerol synthetase (n-C12:0), EC 2.7.7.41
   CTP + H+ + 1,2-didodecanoyl-sn-glycerol 3-phosphate -> CDP-1,2-didodecanoylglycerol + Diphosphate  (cytoplasm)
   Genes: Longibaculum_muris_DSM_29487__.RAST.CDS.1915

30. Phosphatidylglycerol synthase (n-C12:0), EC 2.7.8.5
   CDP-1,2-didodecanoylglycerol + Glycerol 3-phosphate -> CMP + H+ + Phosphatidylglycerophosphate (didodecanoyl, n-C12:0)  (cytoplasm)
   Genes: Longibaculum_muris_DSM_29487__.RAST.CDS.2301 or Longibaculum_muris_DSM_29487__.RAST.CDS.2949

31. phosphatidylglycerol phosphate phosphatase (n-C14:0), EC 3.1.3.27
   H2O + Phosphatidylglycerophosphate (didodecanoyl, n-C12:0) -> Phosphatidylglycerol (didodecanoyl, n-C12:0) + phosphate  (cytoplasm)
   Genes: Longibaculum_muris_DSM_29487__.RAST.CDS.2341

32. Phosphatidylserine syntase (n-C12:0), EC 2.7.8.8
   CDP-1,2-didodecanoylglycerol + L-serine -> CMP + H+ + phosphatidylserine (didodecanoyl, n-C12:0)  (cytoplasm)
   Genes: Longibaculum_muris_DSM_29487__.RAST.CDS.1179

33. Phosphatidylserine decarboxylase (n-C12:0), EC 4.1.1.65
   H+ + phosphatidylserine (didodecanoyl, n-C12:0) -> CO2 + phosphatidylethanolamine (didodecanoyl, n-C12:0)  (cytoplasm)
   Genes: Longibaculum_muris_DSM_29487__.RAST.CDS.1178

34. Lysophospholipase L1 (2-acylglycerophosphotidate, n-C12:0), EC 3.1.1.5
   1-acyl-sn-glycerol 3-phosphate(2-) + H2O -> laurate + Glycerol 3-phosphate + H+  (cytoplasm)
   Genes: Longibaculum_muris_DSM_29487__.RAST.CDS.1705 or Longibaculum_muris_DSM_29487__.RAST.CDS.522

35. glycerol-3-phosphate acyltransferase (C14:0), EC 2.3.1.15
   Glycerol 3-phosphate + Myristoyl-ACP (n-C14:0ACP) -> 1-tetradecanoyl-sn-glycerol 3-phosphate + acyl carrier protein  (cytoplasm)
   Genes: Longibaculum_muris_DSM_29487__.RAST.CDS.1119 and Longibaculum_muris_DSM_29487__.RAST.CDS.2906

36. 1-tetradecanoyl-sn-glycerol 3-phosphate O-acyltransferase (n-C14:0), EC 2.3.1.51
   1-tetradecanoyl-sn-glycerol 3-phosphate + Myristoyl-ACP (n-C14:0ACP) -> acyl carrier protein + 1,2-ditetradecanoyl-sn-glycerol 3-phosphate  (cytoplasm)
   Genes: Longibaculum_muris_DSM_29487__.RAST.CDS.709

37. Lysophospholipase L1 (2-acylglycerophosphotidate, n-C14:0), EC 3.1.1.5
   1-tetradecanoyl-sn-glycerol 3-phosphate + H2O -> Glycerol 3-phosphate + H+ + tetradecanoate (n-C14:0)  (cytoplasm)
   Genes: Longibaculum_muris_DSM_29487__.RAST.CDS.522 or Longibaculum_muris_DSM_29487__.RAST.CDS.1705

38. glycerol-3-phosphate acyltransferase (C14:1), EC 2.3.1.15
   Glycerol 3-phosphate + cis-tetradec-7-enoyl-[acyl-carrier protein] (n-C14:1) -> 1-tetradec-7-enoyl-sn-glycerol 3-phosphate + acyl carrier protein  (cytoplasm)
   Genes: Longibaculum_muris_DSM_29487__.RAST.CDS.2906 and Longibaculum_muris_DSM_29487__.RAST.CDS.1119

39. 1-tetradec-7-enoyl-sn-glycerol 3-phosphate O-acyltransferase (n-C14:1), EC 2.3.1.51
   1-tetradec-7-enoyl-sn-glycerol 3-phosphate + cis-tetradec-7-enoyl-[acyl-carrier protein] (n-C14:1) -> acyl carrier protein + 1,2-ditetradec-7-enoyl-sn-glycerol 3-phosphate  (cytoplasm)
   Genes: Longibaculum_muris_DSM_29487__.RAST.CDS.709

40. CDP-diacylglycerol synthetase (n-C14:1), EC 2.7.7.41
   CTP + H+ + 1,2-ditetradec-7-enoyl-sn-glycerol 3-phosphate -> CDP-1,2-ditetradec-7-enoylglycerol + Diphosphate  (cytoplasm)
   Genes: Longibaculum_muris_DSM_29487__.RAST.CDS.1915

41. Phosphatidylglycerol synthase (n-C14:1), EC 2.7.8.5
   CDP-1,2-ditetradec-7-enoylglycerol + Glycerol 3-phosphate -> CMP + H+ + Phosphatidylglycerophosphate (ditetradec-7-enoyl, n-C14:1)  (cytoplasm)
   Genes: Longibaculum_muris_DSM_29487__.RAST.CDS.2301 or Longibaculum_muris_DSM_29487__.RAST.CDS.2949

42. phosphatidylglycerol phosphate phosphatase (n-C14:1), EC 3.1.3.27
   H2O + Phosphatidylglycerophosphate (ditetradec-7-enoyl, n-C14:1) -> Phosphatidylglycerol (ditetradec-7-enoyl, n-C14:1) + phosphate  (cytoplasm)
   Genes: Longibaculum_muris_DSM_29487__.RAST.CDS.2341

43. Phosphatidylserine syntase (n-C14:1), EC 2.7.8.8
   CDP-1,2-ditetradec-7-enoylglycerol + L-serine -> CMP + H+ + phosphatidylserine (ditetradec-7-enoyl, n-C14:1)  (cytoplasm)
   Genes: Longibaculum_muris_DSM_29487__.RAST.CDS.1179

44. Phosphatidylserine decarboxylase (n-C14:1), EC 4.1.1.65
   H+ + phosphatidylserine (ditetradec-7-enoyl, n-C14:1) -> CO2 + phosphatidylethanolamine (ditetradec-7-enoyl, n-C14:1)  (cytoplasm)
   Genes: Longibaculum_muris_DSM_29487__.RAST.CDS.1178

45. Lysophospholipase L1 (2-acylglycerophosphotidate, n-C14:1), EC 3.1.1.5
   1-tetradec-7-enoyl-sn-glycerol 3-phosphate + H2O -> Glycerol 3-phosphate + H+ + tetradecenoate (n-C14:1)  (cytoplasm)
   Genes: Longibaculum_muris_DSM_29487__.RAST.CDS.522 or Longibaculum_muris_DSM_29487__.RAST.CDS.1705

46. glycerol-3-phosphate acyltransferase (C16:0), EC 2.3.1.15
   Glycerol 3-phosphate + Palmitoyl-ACP (n-C16:0ACP) -> 1-hexadecanoyl-sn-glycerol 3-phosphate + acyl carrier protein  (cytoplasm)
   Genes: Longibaculum_muris_DSM_29487__.RAST.CDS.1119 and Longibaculum_muris_DSM_29487__.RAST.CDS.2906

47. palmitoyl-1-acylglycerol-3-phosphate O-acyltransferase, EC 2.3.1.51
   1-hexadecanoyl-sn-glycerol 3-phosphate + Palmitoyl-CoA (n-C16:0CoA) -> CoA + 1,2-dihexadecanoyl-sn-glycerol 3-phosphate  (cytoplasm)
   Genes: Longibaculum_muris_DSM_29487__.RAST.CDS.709

48. CDP-diacylglycerol synthetase (n-C16:0), EC 2.7.7.41
   CTP + H+ + 1,2-dihexadecanoyl-sn-glycerol 3-phosphate -> CDP-1,2-dihexadecanoylglycerol + Diphosphate  (cytoplasm)
   Genes: Longibaculum_muris_DSM_29487__.RAST.CDS.1915

49. Phosphatidylglycerol synthase (n-C16:0), EC 2.7.8.5
   CDP-1,2-dihexadecanoylglycerol + Glycerol 3-phosphate -> CMP + H+ + Phosphatidylglycerophosphate (dihexadecanoyl, n-C16:0)  (cytoplasm)
   Genes: Longibaculum_muris_DSM_29487__.RAST.CDS.2949 or Longibaculum_muris_DSM_29487__.RAST.CDS.2301

50. phosphatidylglycerol phosphate phosphatase (n-C16:0), EC 3.1.3.27
   H2O + Phosphatidylglycerophosphate (dihexadecanoyl, n-C16:0) -> Phosphatidylglycerol (dihexadecanoyl, n-C16:0) + phosphate  (cytoplasm)
   Genes: Longibaculum_muris_DSM_29487__.RAST.CDS.2341

51. Phosphatidylserine syntase (n-C16:0), EC 2.7.8.8
   CDP-1,2-dihexadecanoylglycerol + L-serine -> CMP + H+ + phosphatidylserine (dihexadecanoyl, n-C16:0)  (cytoplasm)
   Genes: Longibaculum_muris_DSM_29487__.RAST.CDS.1179

52. Phosphatidylserine decarboxylase (n-C16:0), EC 4.1.1.65
   H+ + phosphatidylserine (dihexadecanoyl, n-C16:0) -> CO2 + phosphatidylethanolamine (dihexadecanoyl, n-C16:0)  (cytoplasm)
   Genes: Longibaculum_muris_DSM_29487__.RAST.CDS.1178

53. 1-hexadecanoyl-sn-glycerol 3-phosphate O-acyltransferase (n-C16:0), EC 2.3.1.51
   1-hexadecanoyl-sn-glycerol 3-phosphate + Palmitoyl-ACP (n-C16:0ACP) -> acyl carrier protein + 1,2-dihexadecanoyl-sn-glycerol 3-phosphate  (cytoplasm)
   Genes: Longibaculum_muris_DSM_29487__.RAST.CDS.709

54. Lysophospholipase L1 (2-acylglycerophosphotidate, n-C16:0), EC 3.1.1.5
   1-hexadecanoyl-sn-glycerol 3-phosphate + H2O -> Glycerol 3-phosphate + H+ + Hexadecanoate (n-C16:0)  (cytoplasm)
   Genes: Longibaculum_muris_DSM_29487__.RAST.CDS.1705 or Longibaculum_muris_DSM_29487__.RAST.CDS.522

55. glycerol-3-phosphate acyltransferase (C16:1), EC 2.3.1.15
   Glycerol 3-phosphate + cis-hexadec-9-enoyl-[acyl-carrier protein] (n-C16:1) -> 1-hexadec-9-enoyl-sn-glycerol 3-phosphate + acyl carrier protein  (cytoplasm)
   Genes: Longibaculum_muris_DSM_29487__.RAST.CDS.1119 and Longibaculum_muris_DSM_29487__.RAST.CDS.2906

56. 1-hexadec-7-enoyl-sn-glycerol 3-phosphate O-acyltransferase (n-C16:1), EC 2.3.1.51
   1-hexadec-9-enoyl-sn-glycerol 3-phosphate + cis-hexadec-9-enoyl-[acyl-carrier protein] (n-C16:1) -> acyl carrier protein + 1,2-dihexadec-9-enoyl-sn-glycerol 3-phosphate  (cytoplasm)
   Genes: Longibaculum_muris_DSM_29487__.RAST.CDS.709

57. CDP-diacylglycerol synthetase (n-C16:1), EC 2.7.7.41
   CTP + H+ + 1,2-dihexadec-9-enoyl-sn-glycerol 3-phosphate -> CDP-1,2-dihexadec-9-enoylglycerol + Diphosphate  (cytoplasm)
   Genes: Longibaculum_muris_DSM_29487__.RAST.CDS.1915

58. Phosphatidylglycerol synthase (n-C16:1), EC 2.7.8.5
   CDP-1,2-dihexadec-9-enoylglycerol + Glycerol 3-phosphate -> CMP + H+ + Phosphatidylglycerophosphate (dihexadec-9-enoyl, n-C16:1)  (cytoplasm)
   Genes: Longibaculum_muris_DSM_29487__.RAST.CDS.2301 or Longibaculum_muris_DSM_29487__.RAST.CDS.2949

59. phosphatidylglycerol phosphate phosphatase (n-C16:1), EC 3.1.3.27
   H2O + Phosphatidylglycerophosphate (dihexadec-9-enoyl, n-C16:1) -> Phosphatidylglycerol (dihexadec-9-enoyl, n-C16:1) + phosphate  (cytoplasm)
   Genes: Longibaculum_muris_DSM_29487__.RAST.CDS.2341

60. Phosphatidylserine syntase (n-C16:1), EC 2.7.8.8
   CDP-1,2-dihexadec-9-enoylglycerol + L-serine -> CMP + H+ + phosphatidylserine (dihexadec-9-enoyl, n-C16:1)  (cytoplasm)
   Genes: Longibaculum_muris_DSM_29487__.RAST.CDS.1179

61. Phosphatidylserine decarboxylase (n-C16:1), EC 4.1.1.65
   H+ + phosphatidylserine (dihexadec-9-enoyl, n-C16:1) -> CO2 + phosphatidylethanolamine (dihexadec-9enoyl, n-C16:1)  (cytoplasm)
   Genes: Longibaculum_muris_DSM_29487__.RAST.CDS.1178

62. Lysophospholipase L1 (2-acylglycerophosphotidate, n-C16:1), EC 3.1.1.5
   1-hexadec-9-enoyl-sn-glycerol 3-phosphate + H2O -> Glycerol 3-phosphate + H+ + Hexadecenoate (n-C16:1)  (cytoplasm)
   Genes: Longibaculum_muris_DSM_29487__.RAST.CDS.1705 or Longibaculum_muris_DSM_29487__.RAST.CDS.522

63. glycerol-3-phosphate acyltransferase (C18:0), EC 2.3.1.15
   Glycerol 3-phosphate + Octadecanoyl-ACP (n-C18:0ACP) -> 1-octadecanoyl-sn-glycerol 3-phosphate + acyl carrier protein  (cytoplasm)
   Genes: Longibaculum_muris_DSM_29487__.RAST.CDS.2906 and Longibaculum_muris_DSM_29487__.RAST.CDS.1119

64. stearoyl-1-acylglycerol-3-phosphate O-acyltransferase, EC 2.3.1.51
   1-octadecanoyl-sn-glycerol 3-phosphate + Stearoyl-CoA (n-C18:0CoA) -> CoA + 1,2-dioctadecanoyl-sn-glycerol 3-phosphate  (cytoplasm)
   Genes: Longibaculum_muris_DSM_29487__.RAST.CDS.709

65. CDP-diacylglycerol synthetase (n-C18:0), EC 2.7.7.41
   CTP + H+ + 1,2-dioctadecanoyl-sn-glycerol 3-phosphate -> CDP-1,2-dioctadecanoylglycerol + Diphosphate  (cytoplasm)
   Genes: Longibaculum_muris_DSM_29487__.RAST.CDS.1915

66. Phosphatidylglycerol synthase (n-C18:0), EC 2.7.8.5
   CDP-1,2-dioctadecanoylglycerol + Glycerol 3-phosphate -> CMP + H+ + Phosphatidylglycerophosphate (dioctadecanoyl, n-C18:0)  (cytoplasm)
   Genes: Longibaculum_muris_DSM_29487__.RAST.CDS.2301 or Longibaculum_muris_DSM_29487__.RAST.CDS.2949

67. phosphatidylglycerol phosphate phosphatase (n-C18:0), EC 3.1.3.27
   H2O + Phosphatidylglycerophosphate (dioctadecanoyl, n-C18:0) -> Phosphatidylglycerol (dioctadecanoyl, n-C18:0) + phosphate  (cytoplasm)
   Genes: Longibaculum_muris_DSM_29487__.RAST.CDS.2341

68. Phosphatidylserine syntase (n-C18:0), EC 2.7.8.8
   CDP-1,2-dioctadecanoylglycerol + L-serine -> CMP + H+ + phosphatidylserine (dioctadecanoyl, n-C18:0)  (cytoplasm)
   Genes: Longibaculum_muris_DSM_29487__.RAST.CDS.1179

69. Phosphatidylserine decarboxylase (n-C18:0), EC 4.1.1.65
   H+ + phosphatidylserine (dioctadecanoyl, n-C18:0) -> CO2 + phosphatidylethanolamine (dioctadecanoyl, n-C18:0)  (cytoplasm)
   Genes: Longibaculum_muris_DSM_29487__.RAST.CDS.1178

70. 1-octadecanoyl-sn-glycerol 3-phosphate O-acyltransferase (n-C18:0), EC 2.3.1.51
   1-octadecanoyl-sn-glycerol 3-phosphate + Octadecanoyl-ACP (n-C18:0ACP) -> acyl carrier protein + 1,2-dioctadecanoyl-sn-glycerol 3-phosphate  (cytoplasm)
   Genes: Longibaculum_muris_DSM_29487__.RAST.CDS.709

71. Lysophospholipase L1 (2-acylglycerophosphotidate, n-C18:0), EC 3.1.1.5
   1-octadecanoyl-sn-glycerol 3-phosphate + H2O -> Glycerol 3-phosphate + H+ + octadecanoate (n-C18:0)  (cytoplasm)
   Genes: Longibaculum_muris_DSM_29487__.RAST.CDS.522 or Longibaculum_muris_DSM_29487__.RAST.CDS.1705

72. glycerol-3-phosphate acyltransferase (C18:1), EC 2.3.1.15
   Glycerol 3-phosphate + cis-octadec-11-enoyl-[acyl-carrier protein] (n-C18:1) -> 1-octadec-11-enoyl-sn-glycerol 3-phosphate + acyl carrier protein  (cytoplasm)
   Genes: Longibaculum_muris_DSM_29487__.RAST.CDS.1119 and Longibaculum_muris_DSM_29487__.RAST.CDS.2906

73. 1-octadec-7-enoyl-sn-glycerol 3-phosphate O-acyltransferase (n-C18:1), EC 2.3.1.51
   1-octadec-11-enoyl-sn-glycerol 3-phosphate + cis-octadec-11-enoyl-[acyl-carrier protein] (n-C18:1) -> acyl carrier protein + 1,2-dioctadec-11-enoyl-sn-glycerol 3-phosphate  (cytoplasm)
   Genes: Longibaculum_muris_DSM_29487__.RAST.CDS.709

74. CDP-diacylglycerol synthetase (n-C18:1), EC 2.7.7.41
   CTP + H+ + 1,2-dioctadec-11-enoyl-sn-glycerol 3-phosphate -> CDP-1,2-dioctadec-11-enoylglycerol + Diphosphate  (cytoplasm)
   Genes: Longibaculum_muris_DSM_29487__.RAST.CDS.1915

75. Phosphatidylglycerol synthase (n-C18:1), EC 2.7.8.5
   CDP-1,2-dioctadec-11-enoylglycerol + Glycerol 3-phosphate -> CMP + H+ + Phosphatidylglycerophosphate (dioctadec-11-enoyl, n-C18:1)  (cytoplasm)
   Genes: Longibaculum_muris_DSM_29487__.RAST.CDS.2949 or Longibaculum_muris_DSM_29487__.RAST.CDS.2301

76. phosphatidylglycerol phosphate phosphatase (n-C18:1), EC 3.1.3.27
   H2O + Phosphatidylglycerophosphate (dioctadec-11-enoyl, n-C18:1) -> Phosphatidylglycerol (dioctadec-11-enoyl, n-C18:1) + phosphate  (cytoplasm)
   Genes: Longibaculum_muris_DSM_29487__.RAST.CDS.2341

77. Phosphatidylserine syntase (n-C18:1), EC 2.7.8.8
   CDP-1,2-dioctadec-11-enoylglycerol + L-serine -> CMP + H+ + phosphatidylserine (dioctadec-11-enoyl, n-C18:1)  (cytoplasm)
   Genes: Longibaculum_muris_DSM_29487__.RAST.CDS.1179

78. Phosphatidylserine decarboxylase (n-C18:1), EC 4.1.1.65
   H+ + phosphatidylserine (dioctadec-11-enoyl, n-C18:1) -> CO2 + phosphatidylethanolamine (dioctadec-11-enoyl, n-C18:1)  (cytoplasm)
   Genes: Longibaculum_muris_DSM_29487__.RAST.CDS.1178

79. Lysophospholipase L1 (2-acylglycerophosphotidate, n-C18:1), EC 3.1.1.5
   1-octadec-11-enoyl-sn-glycerol 3-phosphate + H2O -> Glycerol 3-phosphate + H+ + octadecenoate (n-C18:1)  (cytoplasm)
   Genes: Longibaculum_muris_DSM_29487__.RAST.CDS.522 or Longibaculum_muris_DSM_29487__.RAST.CDS.1705

80. anteisopentadecanoyl-glycerol-3-phosphate O-acyltransferase, EC 2.3.1.15
   fa4coa,Anteiso-C15:0 CoA Anteisopentadecanoyl-CoA + Glycerol 3-phosphate + H+ -> 1-anteisopentadecanoyl-sn-glycerol 3-phosphate (12-methyl-tetradecanoyl, anteiso-C15) + CoA  (cytoplasm)
   Genes: Longibaculum_muris_DSM_29487__.RAST.CDS.1119 and Longibaculum_muris_DSM_29487__.RAST.CDS.2906

81. anteisopentadecanoyl-1-acylglycerol-3-phosphate O-acyltransferase, EC 2.3.1.51
   1-anteisopentadecanoyl-sn-glycerol 3-phosphate (12-methyl-tetradecanoyl, anteiso-C15) + fa4coa,Anteiso-C15:0 CoA Anteisopentadecanoyl-CoA -> CoA + H+ + 1,2-dianteisopentadecanoyl-sn-glycerol 3-phosphate (12-methyl-tetradecanoyl, anteiso-C15)  (cytoplasm)
   Genes: Longibaculum_muris_DSM_29487__.RAST.CDS.709

82. anteisopentadecanoyl-phosphatidate cytidylyltransferase, EC 2.7.7.41
   CTP + H+ + 1,2-dianteisopentadecanoyl-sn-glycerol 3-phosphate (12-methyl-tetradecanoyl, anteiso-C15) -> CDP-1,2-dianteisopentadecanoylglycerol (12-methyl-tetradecanoyl, anteiso-C15) + Diphosphate  (cytoplasm)
   Genes: Longibaculum_muris_DSM_29487__.RAST.CDS.1915

83. anteisopentadecanoyl-CDPdiacylglycerolsn-glycerol-3-phosphate 3-phosphatidyltransferase, EC 2.7.8.5
   CDP-1,2-dianteisopentadecanoylglycerol (12-methyl-tetradecanoyl, anteiso-C15) + Glycerol 3-phosphate -> CMP + H+ + Phosphatidylglycerophosphate (12-methyl-tetradecanoyl, anteiso-C15)  (cytoplasm)
   Genes: Longibaculum_muris_DSM_29487__.RAST.CDS.2949 or Longibaculum_muris_DSM_29487__.RAST.CDS.2301

84. anteisopentadecanoyl-Phosphatidylglycerophosphate phosphohydrolase, EC 3.1.3.27
   H2O + Phosphatidylglycerophosphate (12-methyl-tetradecanoyl, anteiso-C15) -> Phosphatidylglycerol (12-methyl-tetradecanoyl, anteiso-C15) + phosphate  (cytoplasm)
   Genes: Longibaculum_muris_DSM_29487__.RAST.CDS.2341

85. anteisopentadecanoyl-CDPdiacylglycerol-serine O-phosphatidyltransferase, EC 2.7.8.8
   CDP-1,2-dianteisopentadecanoylglycerol (12-methyl-tetradecanoyl, anteiso-C15) + L-serine -> CMP + H+ + Phosphatidylserine (12-methyl-tetradecanoyl, anteiso-C15)  (cytoplasm)
   Genes: Longibaculum_muris_DSM_29487__.RAST.CDS.1179

86. anteisopentadecanoyl-phosphatidylserine decarboxylase, EC 4.1.1.65
   H+ + Phosphatidylserine (12-methyl-tetradecanoyl, anteiso-C15) -> CO2 + Phosphatidylethanolamine (12-methyl-tetradecanoyl, anteiso-C15)  (cytoplasm)
   Genes: Longibaculum_muris_DSM_29487__.RAST.CDS.1178

87. anteisoheptadecanoyl-glycerol-3-phosphate O-acyltransferase, EC 2.3.1.15
   fa12coa,Anteiso-C17:0 CoA Anteisoheptadecanoyl-CoA + Glycerol 3-phosphate -> 1-anteisoheptadecanoyl-sn-glycerol 3-phosphate (14-methyl-hexadecanoyl, anteiso-C17) + CoA  (cytoplasm)
   Genes: Longibaculum_muris_DSM_29487__.RAST.CDS.2906 and Longibaculum_muris_DSM_29487__.RAST.CDS.1119

88. anteisoheptadecanoyl-1-acylglycerol-3-phosphate O-acyltransferase, EC 2.3.1.51
   1-anteisoheptadecanoyl-sn-glycerol 3-phosphate (14-methyl-hexadecanoyl, anteiso-C17) + fa12coa,Anteiso-C17:0 CoA Anteisoheptadecanoyl-CoA -> CoA + 1,2-dianteisoheptadecanoyl-sn-glycerol 3-phosphate (14-methyl-hexadecanoyl, anteiso-C17)  (cytoplasm)
   Genes: Longibaculum_muris_DSM_29487__.RAST.CDS.709

89. anteisoheptadecanoyl-phosphatidate cytidylyltransferase, EC 2.7.7.41
   CTP + H+ + 1,2-dianteisoheptadecanoyl-sn-glycerol 3-phosphate (14-methyl-hexadecanoyl, anteiso-C17) -> CDP-1,2-dianteisoheptadecanoylglycerol (14-methyl-hexadecanoyl, anteiso-C17) + Diphosphate  (cytoplasm)
   Genes: Longibaculum_muris_DSM_29487__.RAST.CDS.1915

90. anteisoheptadecanoyl-CDPdiacylglycerolsn-glycerol-3-phosphate 3-phosphatidyltransferase, EC 2.7.8.5
   CDP-1,2-dianteisoheptadecanoylglycerol (14-methyl-hexadecanoyl, anteiso-C17) + Glycerol 3-phosphate -> CMP + H+ + Phosphatidylglycerophosphate (14-methyl-hexadecanoyl, anteiso-C17)  (cytoplasm)
   Genes: Longibaculum_muris_DSM_29487__.RAST.CDS.2949 or Longibaculum_muris_DSM_29487__.RAST.CDS.2301

91. anteisoheptadecanoyl-Phosphatidylglycerophosphate phosphohydrolase, EC 3.1.3.27
   H2O + Phosphatidylglycerophosphate (14-methyl-hexadecanoyl, anteiso-C17) -> Phosphatidylglycerol (14-methyl-hexadecanoyl, anteiso-C17) + phosphate  (cytoplasm)
   Genes: Longibaculum_muris_DSM_29487__.RAST.CDS.2341

92. anteisoheptadecanoyl-CDPdiacylglycerol-serine O-phosphatidyltransferase, EC 2.7.8.8
   CDP-1,2-dianteisoheptadecanoylglycerol (14-methyl-hexadecanoyl, anteiso-C17) + L-serine -> CMP + H+ + Phosphatidylserine (14-methyl-hexadecanoyl, anteiso-C17)  (cytoplasm)
   Genes: Longibaculum_muris_DSM_29487__.RAST.CDS.1179

93. anteisoheptadecanoyl-phosphatidylserine decarboxylase, EC 4.1.1.65
   H+ + Phosphatidylserine (14-methyl-hexadecanoyl, anteiso-C17) -> CO2 + Phosphatidylethanolamine (14-methyl-hexadecanoyl, anteiso-C17)  (cytoplasm)
   Genes: Longibaculum_muris_DSM_29487__.RAST.CDS.1178